Psychrobacter_glaciei_S2_bc02__testmultiplegenomes_RAST_fbamodel_SEED_model (TheMEMOLab/SalmonMicrobialGenomeAtlas_SMGA): D-Glutamine and D-glutamate metabolism
Organism: Psychrobacter glaciei
3 reactions and 4 genes.
The model file names no subsystems; reactions are grouped by the subsystem or pathway that their identifiers have in BiGG, VMH, KEGG or MetaCyc, so a group may be only a fragment of its pathway.

1. UDP-N-acetylmuramate:L-alanine ligase (ADP-forming) (rxn02286_c0), EC 6.3.2.8
   ATP + L-Alanine + UDP-MurNAc -> ADP + Phosphate + H+ + UDP-N-acetylmuramoyl-L-alanine  (cytosol_0)
   Genes: Psychrobacter_glaciei_S2_bc02__testmultiplegenomes.RAST.CDS.1402

2. UDP-N-acetylmuramoyl-L-alanine:D-glutamate ligase(ADP-forming) (rxn02008_c0), EC 6.3.2.9
   ATP + D-Glutamate + UDP-N-acetylmuramoyl-L-alanine -> ADP + Phosphate + H+ + UDP-N-acetylmuramoyl-L-alanyl-D-glutamate  (cytosol_0)
   Genes: Psychrobacter_glaciei_S2_bc02__testmultiplegenomes.RAST.CDS.1784 or Psychrobacter_glaciei_S2_bc02__testmultiplegenomes.RAST.CDS.1783

3. glutamate racemase (rxn00193_c0), EC 5.1.1.3
   L-Glutamate <-> D-Glutamate  (cytosol_0)
   Genes: Psychrobacter_glaciei_S2_bc02__testmultiplegenomes.RAST.CDS.1663